Pathway: Glyoxylate and dicarboxylate metabolism - Pempheris klunzingeri
KEGG pathway pklu00630
Organism: Pempheris klunzingeri (Eukaryotes > Animals > Fishes > other Teleostei)
Projected from a reference pathway through KEGG orthologs, so not all of it need apply to this organism.
Only part of this genome's gene assignments is listed here.
Class: Metabolism > Carbohydrate metabolism

Photorespiration (module M00532, partly present):
1) D-Ribulose 1,5-bisphosphate => 2-Phosphoglycolate + 3-Phospho-D-glycerate. Reaction R03140.
2) 2-Phosphoglycolate => Glycolate. 2-Phosphoglycolate + H2O <=> Glycolate + Orthophosphate (R01334, EC 3.1.3.18). Catalysed by phosphoglycolate phosphatase: pgp (139219814).
3) Glycolate + Oxygen <=> Glyoxylate + Hydrogen peroxide (R00475, EC 1.1.3.15). Catalysed by (S)-2-hydroxy-acid oxidase: hao2 (139208866), hao1 (139216510).
4) Hydrogen peroxide => Oxygen. 2 Hydrogen peroxide <=> Oxygen + 2 H2O (R00009, EC 1.11.1.6). Catalysed by catalase: cat (139200928).
5) From the product of step 3: Glyoxylate + L-Glutamate => 2-Oxoglutarate + Glycine. Glycine + 2-Oxoglutarate <=> Glyoxylate + L-Glutamate (R00372, EC 2.6.1.44). Catalysed by alanine-glyoxylate transaminase / serine-glyoxylate transaminase / serine-pyruvate transaminase: agxta (139202449), agxtb (139214424).
  Alternative to step 5: Glyoxylate => Glycine. L-Alanine + Glyoxylate <=> Pyruvate + Glycine (R00369, EC 2.6.1.44). Catalysed by alanine-glyoxylate transaminase / serine-glyoxylate transaminase / serine-pyruvate transaminase: agxta, agxtb.
6) Glycine => L-Serine. 5,10-Methylenetetrahydrofolate + Glycine + H2O <=> Tetrahydrofolate + L-Serine (R00945, EC 2.1.2.1). Catalysed by glycine hydroxymethyltransferase: 139209361, shmt2 (139215275), shmt1 (139217252).
7) L-Serine + Glyoxylate <=> Hydroxypyruvate + Glycine (R00588, EC 2.6.1.45). Catalysed by alanine-glyoxylate transaminase / serine-glyoxylate transaminase / serine-pyruvate transaminase: agxta, agxtb.
8) Hydroxypyruvate => D-Glycerate. D-Glycerate + NAD+ <=> Hydroxypyruvate + NADH + H+ (R01388, EC 1.1.1.81). Catalysed by glyoxylate/hydroxypyruvate reductase: grhprb (139198928), grhpra (139207103). Alternatively: D-Glycerate + NADP+ <=> Hydroxypyruvate + NADPH + H+ (R01392, EC 1.1.1.79, 1.1.1.81). Catalysed by glyoxylate/hydroxypyruvate reductase: grhprb, grhpra.
9) D-Glycerate => 3-Phospho-D-glycerate. Reaction R01514.
10) From the product of step 7: Glycine => Ammonia. Glycine + Tetrahydrofolate + NAD+ <=> 5,10-Methylenetetrahydrofolate + Ammonia + CO2 + NADH + H+ (R01221, EC 1.4.1.27). Catalysed by dihydrolipoyl dehydrogenase: dldh (139201743); glycine cleavage system T protein (aminomethyltransferase): amt (139209666); glycine cleavage system H protein: 139201554, gcshb (139202425).

Glyoxylate cycle (module M00012, partly present):
1) Acetyl-CoA + Oxaloacetate <=> Citrate. Citrate + CoA <=> Acetyl-CoA + H2O + Oxaloacetate (R00351, EC 2.3.3.1). Catalysed by citrate synthase: cs (139209455).
2) Citrate <=> cis-Aconitate. Citrate <=> cis-Aconitate + H2O (R01325, EC 4.2.1.3). Catalysed by aconitate hydratase: 139216520, aco2 (139219784), aco1 (139222843).
3) cis-Aconitate <=> Isocitrate. Isocitrate <=> cis-Aconitate + H2O (R01900, EC 4.2.1.3). Catalysed by aconitate hydratase: 139216520, aco2, aco1.
4) Isocitrate => Glyoxylate. Reaction R00479.
5) Acetyl-CoA + Glyoxylate => (S)-Malate. Reaction R00472 or R00473 then R10612.
6) (S)-Malate <=> Oxaloacetate. (S)-Malate + NAD+ <=> Oxaloacetate + NADH + H+ (R00342, EC 1.1.1.37). Catalysed by malate dehydrogenase: mdh1ab (139210872), 139223714; malate dehydrogenase: mdh2 (139204928).

Propanoyl-CoA metabolism, propanoyl-CoA => succinyl-CoA (module M00741, partly present):
1) Propanoyl-CoA => (S)-Methylmalonyl-CoA. ATP + Propanoyl-CoA + HCO3- <=> ADP + Orthophosphate + (S)-Methylmalonyl-CoA (R01859, EC 6.4.1.3). Catalysed by propionyl-CoA carboxylase alpha subunit: pcca (139210634); propionyl-CoA carboxylase beta subunit: pccb (139212350).
2) (S)-Methylmalonyl-CoA => (R)-Methylmalonyl-CoA. Reaction R02765.
3) (R)-Methylmalonyl-CoA <=> Succinyl-CoA (R00833, EC 5.4.99.2). Catalysed by methylmalonyl-CoA mutase: mmut (139218239).

Further reactions:
  Acetyl-CoA => Acetoacetyl-CoA. 2 Acetyl-CoA <=> CoA + Acetoacetyl-CoA (R00238, EC 2.3.1.9). Catalysed by acetyl-CoA C-acetyltransferase: acat1 (139213490), acat2 (139217579).
  Glycolate <=> Glyoxylate. Glycolate + NADP+ <=> Glyoxylate + NADPH + H+ (R00465, EC 1.1.1.79). Catalysed by glyoxylate/hydroxypyruvate reductase: grhprb, grhpra.
  Hydroxypyruvate <=> 2-Hydroxy-3-oxopropanoate (R01394, EC 5.3.1.22). Catalysed by hydroxypyruvate isomerase: hyi (139202824).
  D-Glycerate => 2-Phospho-D-glycerate. D-Glycerate + ATP <=> 2-Phospho-D-glycerate + ADP (R08572, EC 2.7.1.165). Catalysed by glycerate 2-kinase: glyctk (139212722).
  Acetate => Acetyl-CoA. ATP + Acetate + CoA <=> AMP + Diphosphate + Acetyl-CoA (R00235, EC 6.2.1.1). Catalysed by acetyl-CoA synthetase: acss2 (139209533), acss1 (139211314), acss2l (139214022), 139217670.
